Organism: Enterococcus gallinarum. Proteins placed by automatic annotation (unreviewed entries).

Sub-pathway: D-glyceraldehyde 3-phosphate and acetaldehyde from 2-deoxy-alpha-D-ribose 1-phosphate
Step 2 of 2: deoxyribose-phosphate aldolase (EC 4.1.2.4). Genes: deoC2 (NCTC12360_02975, A0A1L8TV87)
  2-deoxy-D-ribose 5-phosphate = D-glyceraldehyde 3-phosphate + acetaldehyde [RHEA:12821]

Pathway: 2-deoxy-D-ribose 1-phosphate degradation (carbohydrate degradation) in Enterococcus gallinarum.
